Organism: Tripterygium wilfordii
Source: MapMan bin assignment (PLAZA 5.0)

Genes assigned to this bin (1):
- TWI75G1451

MapMan bin: RNA processing > organelle machinery > pre-mRNA splicing > mitochondrial RNA splicing > group-II intron splicing > splicing factor (MISF68)
Identifier: 16.11.4.2.1.11
Parent bin: RNA processing > organelle machinery > pre-mRNA splicing > mitochondrial RNA splicing > group-II intron splicing
